A KEGG organism pathway
Organism: Mycobacterium orygis (Prokaryotes > Bacteria > Actinomycetota > Mycobacterium)
Projected from a reference pathway through KEGG orthologs, so not all of it need apply to this organism.
Only part of this genome's gene assignments is listed here.

Genes:
  ligA (MO_003156): DNA ligase (NAD+) [K01972; EC 6.5.1.2]
  MO_000063: replicative DNA helicase [K02314; EC 5.6.2.3]
  dnaG (MO_002463): DNA primase [K02316; EC 2.7.7.101]
  polA (MO_001729): DNA polymerase I [K02335; EC 2.7.7.7]
  dnaE (MO_001660): DNA polymerase III subunit alpha [K02337; EC 2.7.7.7]
  dnaN (MO_000002): DNA polymerase III subunit beta [K02338; EC 2.7.7.7]
  MO_002531: DNA polymerase III subunit delta [K02340; EC 2.7.7.7]
  MO_003795: DNA polymerase III subunit delta' [K02341; EC 2.7.7.7]
  MO_003868: DNA polymerase III subunit epsilon [K02342; EC 2.7.7.7]
  MO_003878: DNA polymerase III subunit gamma/tau [K02343; EC 2.7.7.7]
  MO_003033: ribonuclease HII [K03470; EC 3.1.26.4]
  MO_002334: ribonuclease H / adenosylcobalamin/alpha-ribazole phosphatase [K22316; EC 3.1.26.4, 3.1.3.73]

The pathway described above: DNA replication - Mycobacterium orygis
KEGG pathway mory03030
Class: Genetic Information Processing > Replication and repair
